One subsystem of 16bestgem Scytosiphon promiscuus MALE, a genome-scale metabolic model of Scytosiphon promiscuus: 3 reactions and 23 genes.

1. RXN66-1
   ethanol + hydrogen peroxide -> 2 H2O + acetaldehyde  (cytosol)
   Genes: (S_promiscuus_M_contig16_3571_1) or (S_promiscuus_M_contig27_7938_1) or (S_promiscuus_M_contig23_6756_1 and S_promiscuus_M_contig23_6757_1 and S_promiscuus_M_contig23_6760_1 and S_promiscuus_M_contig23_6758_1) or (S_promiscuus_M_contig53_15366_1)

2. Acetaldehyde:NAD+ oxidoreductase
   acetaldehyde + H2O + NAD+ -> acetate + NADH + 2 H+  (cytosol)
   Genes: (S_promiscuus_M_contig10_905_1) or (S_promiscuus_M_contig16_3464_1) or (S_promiscuus_M_contig52_15293_1) or (S_promiscuus_M_contig42_13169_1) or (S_promiscuus_M_contig40_12833_1) or (S_promiscuus_M_contig16_3464_1 and S_promiscuus_M_contig45_13699_1) or (S_promiscuus_M_contig45_13699_1) or (S_promiscuus_M_contig9_19088_1) or (S_promiscuus_M_contig8_18272_1) or (S_promiscuus_M_contig2_4759_1) or (S_promiscuus_M_contig32_10188_1) or (S_promiscuus_M_contig4_12401_1 and S_promiscuus_M_contig4_12403_1)

3. acetate-CoA ligase
   CoA + acetate + ATP <-> acetyl-CoA + diphosphate + AMP  (cytosol)
   Genes: (S_promiscuus_M_contig36_11126_1) or (S_promiscuus_M_contig19_4671_1) or (S_promiscuus_M_contig35_10908_1) or (S_promiscuus_M_contig26_7526_1)

Subsystem: ethanol degradation IV